Organism: Phyllostachys heterocycla
Source: PlantRegMap
Method: promoter motif matches that lie in conserved elements or pass the FunTFBS conservation filter

Targets with a motif in a conserved element (29):
PH01000251G0250, PH01000223G0420, PH01001247G0490, PH01003190G0100, PH01001343G0440, PH01000891G0360, PH01000343G0880, PH01000316G0900, PH01002197G0120, PH01001624G0310, PH01000144G1050, PH01001050G0370, PH01001260G0160, PH01000591G0700, PH01001405G0120, PH01000049G1410, PH01003720G0060, PH01000441G0580, PH01000000G4160, PH01002305G0370, PH01001299G0500, PH01001037G0010, PH01000820G0110, PH01005966G0040, PH01000891G0190,
PH01001255G0270, PH01000058G0190, PH01001123G0290, PH01000206G1340

Regulon: PH01001051G0170 targets
